AGORA2 Thermoanaerobacter pseudethanolicus ATCC 33223: genome-scale metabolic model of Thermoanaerobacter pseudethanolicus ATCC 33223 (version 2.01)
AGORA2 reconstructs the metabolism of human-associated microbes: drafts from KBase/ModelSEED refined with the DEMETER pipeline (Heinken et al. 2023, PMID 36658342).

The model has 1034 reactions, 944 metabolites and 571 genes. Metabolites by compartment: cytosol 840, extracellular space 104.

Subsystems (reactions, genes):
- Glycerophospholipid metabolism: 156, 15
- Exchange/demand reaction: 114, 105
- Transport, extracellular: 107, 71
- Fatty acid synthesis: 87, 5
- Cell wall biosynthesis: 51, 17
- Nucleotide interconversion: 44, 16
- Glycolysis/gluconeogenesis: 28, 25
- Valine, leucine, and isoleucine metabolism: 23, 12
- Pentose phosphate pathway: 21, 22
- Arginine and proline metabolism: 19, 24
- Folate metabolism: 19, 11
- Peptide metabolism: 18, 3
- Glycine, serine, alanine, and threonine metabolism: 18, 20
- Vitamin B12 metabolism: 16, 8
- Pyruvate metabolism: 14, 17
- Terpenoid backbone biosynthesis: 14, 9
- Methionine and cysteine metabolism: 13, 10
- Ubiquinone and other terpenoid-quinone biosynthesis: 13, 0
- Histidine metabolism: 13, 13
- Starch and sucrose metabolism: 12, 9
- Pyrimidine synthesis: 12, 16
- Pyrimidine catabolism: 12, 7
- Purine synthesis: 11, 13
- Reactions with no subsystem: 11, 5
- NAD metabolism: 11, 7
- CoA synthesis: 10, 8
- Vitamin B2 metabolism: 10, 7
- Phenylalanine metabolism: 10, 11
- Alanine and aspartate metabolism: 9, 9
- Fructose and mannose metabolism: 9, 8
- Purine catabolism: 8, 6
- Aminosugar metabolism: 8, 8
- Thiamine metabolism: 8, 7
- Tryptophan metabolism: 8, 8
- Lysine metabolism: 7, 6
- Urea cycle: 6, 4
- Citric acid cycle: 6, 11
- Propanoate metabolism: 5, 5
- Heme synthesis: 5, 5
- Galactose metabolism: 5, 6
- Glutamate metabolism: 5, 7
- Vitamin B6 metabolism: 4, 5
- Nucleotide salvage pathway: 4, 4
- Cholesterol metabolism: 4, 4
- Tyrosine metabolism: 4, 5
- Fatty acid oxidation: 3, 4
- Pentose and glucuronate interconversions: 3, 4
- Tetrahydrobiopterin metabolism: 3, 2
- Plant polysaccharide degradation: 3, 1
- Glyoxylate and dicarboxylate metabolism: 3, 3
- Unassigned: 3, 2
- Inositol phosphate metabolism: 2, 2
- Butanoate metabolism: 2, 6
- Glutathione metabolism: 2, 3
- Nucleotide sugar metabolism: 2, 2
- Sulfur metabolism: 2, 2
- Benzoate degradation: 1, 1
- Beta-alanine metabolism: 1, 1
- Biotin metabolism: 1, 1
- Drug metabolism: 1, 1
- Heparan sulfate degradation: 1, 1
- tRNA Charging: 1, 2
- Miscellaneous: 1, 0
- Squalene and cholesterol synthesis: 1, 1
- Naphthalene degradation: 1, 1
- Oxidative phosphorylation: 1, 2
- Lipoate metabolism: 1, 1
- Biosynthesis of siderophore group nonribosomal peptides: 1, 1
- Lipopolysaccharide biosynthesis: 1, 1
- ROS detoxification: 1, 4